4-amino-2-methyl-5-diphosphomethylpyrimidine biosynthesis I

Organism: Solanum lycopersicum
Source: TomatoCyc table of 20230103 (computationally predicted pathway/genome database)

Identifier: PWY-6890
Synonyms: HMP-PP biosynthesis
Pathway class: 4-amino-2-methyl-5-diphosphomethylpyrimidine biosynthesis
Part of: superpathway of thiamine diphosphate biosynthesis III (eukaryotes)
Linked pathways: 5-amino-1-(5-phospho-β-D-ribosyl)imidazole -> 5-Aminoimidazole Ribonucleotide Biosynthesis; 4-amino-2-methyl-5-(diphosphooxymethyl)pyrimidine -> thiamine diphosphate biosynthesis I (E. coli); 5-amino-1-(5-phospho-β-D-ribosyl)imidazole -> 5-aminoimidazole ribonucleotide biosynthesis I -> 5-aminoimidazole ribonucleotide biosynthesis II; 4-amino-2-methyl-5-(diphosphooxymethyl)pyrimidine -> thiamine diphosphate biosynthesis I (E. coli)
Evidence in the reference record: experimental

Summary (from the reference record of this pathway):
General Background Thiamin diphosphate, also known as vitamin B1, is known to play a fundamental role in energy metabolism. It is an essential cofactor for a variety of enzymes such as transketolase, pyruvate dehydrogenase, pyruvate decarboxylase, and α-ketoglutarate dehydrogenase [PMID 15326535]. Its discovery followed from the original early research on the anti-beriberi factor found in rice bran. Beriberi, a neurological disease, was particularly prevalent in Asia, where the refining of rice resulted in the removal of the thiamin-containing husk. Thiamin is synthesized de novo by microorganisms, plants and some lower eukaryotes (e.g. Plasmodium), but not by higher eukaryotes, which must obtain it through their diet. Thiamin biosynthesis is composed of the separate formation of the pyrimidine and thiazole moieties, which are subsequently coupled to form thiamine phosphate (see for example thiamine diphosphate biosynthesis II (Bacillus)). About This Pathway This pathway describes the synthesis of the pyrimidine moiety of thiamin. Starting with 5-amino-1-(5-phospho-β-D-ribosyl)imidazole, an intermdiate in purine biosynthesis, two enzymatic steps, catalyzed by ThiC and ThiD, produce 4-amino-2-methyl-5-(diphosphomethyl)pyrimidine. The first reaction is one of the most complicated rearrangement reactions known. The ThiC enzyme belongs to the radical SAM family, all members of which utilize S-adenosyl-L-methionine (SAM) to generate an 5'-deoxyadenosyl radical that in turn serves as an oxidant for a wide variety of enzymatic reactions [PMID 18953358]. The first stage of catalysis is the reduction of SAM to produce L-methionine and a 5-deoxyadenosyl radical, which is generated at the active site. The radical reacts directly with the substrate to catalyze a complex rearrangement reaction that includes two iterative hydrogen atom abstractions (which necessitates the regeneration of the radical following the first abstraction). C1' and C3' of the substrate, which are not inorporated into the product, are converted to formate and carbon monoxide, respectively [PMID 20886485]. The second enzyme, ThiD, is a simple kinase. It is a bifunctional enzyme, and can also phosphorylate 4-amino-2-methyl-5-pyrimidinemethanol, as a part of a thiamin salvage pathway (see thiamine salvage II) [PMID 14973012].

Reactions in order:
1. S-adenosyl-L-methionine + 5-amino-1-(5-phospho-β-D-ribosyl)imidazole => 4-amino-2-methyl-5-(phosphooxymethyl)pyrimidine + 5'-deoxyadenosine + L-methionine + formate + carbon monoxide + 3 H+ (EC 4.1.99.17; PYRIMSYN1-RXN)
   enzyme: phosphomethylpyrimidine synthase, encoded by Solyc06g006080.3
2. 4-amino-2-methyl-5-(phosphooxymethyl)pyrimidine + ATP => 4-amino-2-methyl-5-(diphosphooxymethyl)pyrimidine + ADP (EC 2.7.4.7; PYRIMSYN3-RXN)
   enzyme: phosphomethylpyrimidine kinase, encoded by Solyc01g103950.4

Genes (2): THIC, Solyc01g103950
